# Fluorobenzoate degradation - Serratia grimesii
KEGG pathway sgri00364
Organism: Serratia grimesii (Prokaryotes > Bacteria > Enterobacteria > Serratia)
Derived from the reference map by orthology, which does not show that the pathway is active here.
Only part of this genome's gene assignments is listed here.
Class: Metabolism > Xenobiotics biodegradation and metabolism

Reactions:
* 2-Fluorobenzoate => 2-Fluorocyclohexadiene-cis,cis-1,2-diol-1-carboxylate. 2-Fluorobenzoate + NADH + H+ + Oxygen <=> 2-Fluorocyclohexadiene-cis,cis-1,2-diol-1-carboxylate + NAD+ (R08100, EC 1.14.12.10). Catalysed by benzoate/toluate 1,2-dioxygenase subunit alpha: cbdA (SGBXF1_03049); benzoate/toluate 1,2-dioxygenase subunit beta: cbdB (SGBXF1_03050); benzoate/toluate 1,2-dioxygenase reductase component: benC (SGBXF1_03051).
* 2-Fluorobenzoate => 6-Fluorocyclohexadiene-cis,cis-1,2-diol-1-carboxylate. 2-Fluorobenzoate + NADH + H+ + Oxygen <=> 6-Fluorocyclohexadiene-cis,cis-1,2-diol-1-carboxylate + NAD+ (R08101, EC 1.14.12.10). Catalysed by benzoate/toluate 1,2-dioxygenase subunit alpha: cbdA; benzoate/toluate 1,2-dioxygenase subunit beta: cbdB; benzoate/toluate 1,2-dioxygenase reductase component: benC.
* 3-Fluorocatechol => 2-Fluoro-cis,cis-muconate. 3-Fluorocatechol + Oxygen <=> 2-Fluoro-cis,cis-muconate (R08114, EC 1.13.11.1). Catalysed by catechol 1,2-dioxygenase: catA (SGBXF1_03048).
* 5-Fluoromuconolactone => 2-Maleylacetate. 5-Fluoromuconolactone + H2O <=> 2-Maleylacetate + Hydrofluoric acid (R08120, EC 3.1.1.45). Catalysed by carboxymethylenebutenolidase: clcD (SGBXF1_00259).
* 4-Fluorocatechol => 3-Fluoro-cis,cis-muconate. 4-Fluorocatechol + Oxygen <=> 3-Fluoro-cis,cis-muconate (R08115, EC 1.13.11.1). Catalysed by catechol 1,2-dioxygenase: catA.
* 3-Fluoro-cis,cis-muconate <=> 4-Fluoromuconolactone (R08116, EC 5.5.1.1). Catalysed by muconate cycloisomerase: catB (SGBXF1_03046).
* 4-Fluoromuconolactone => 2-Maleylacetate. 4-Fluoromuconolactone + H2O <=> 2-Maleylacetate + Hydrofluoric acid (R08121, EC 3.1.1.45). Catalysed by carboxymethylenebutenolidase: clcD.
* 3-Fluorobenzoate => 3-Fluorocyclohexadiene-cis,cis-1,2-diol-1-carboxylate. 3-Fluorobenzoate + NADH + Oxygen + H+ <=> 3-Fluorocyclohexadiene-cis,cis-1,2-diol-1-carboxylate + NAD+ (R08108, EC 1.14.12.10). Catalysed by benzoate/toluate 1,2-dioxygenase subunit alpha: cbdA; benzoate/toluate 1,2-dioxygenase subunit beta: cbdB; benzoate/toluate 1,2-dioxygenase reductase component: benC.
* 3-Fluorocyclohexadiene-cis,cis-1,2-diol-1-carboxylate => 3-Fluorocatechol. 3-Fluorocyclohexadiene-cis,cis-1,2-diol-1-carboxylate + NAD+ <=> 3-Fluorocatechol + NADH + CO2 + H+ (R08111, EC 1.3.1.25). Catalysed by dihydroxycyclohexadiene carboxylate dehydrogenase: xecD (SGBXF1_03052).
* 3-Fluorobenzoate => 5-Fluorocyclohexadiene-cis,cis-1,2-diol-1-carboxylate. 3-Fluorobenzoate + NADH + H+ + Oxygen <=> 5-Fluorocyclohexadiene-cis,cis-1,2-diol-1-carboxylate + NAD+ (R08109, EC 1.14.12.10). Catalysed by benzoate/toluate 1,2-dioxygenase subunit alpha: cbdA; benzoate/toluate 1,2-dioxygenase subunit beta: cbdB; benzoate/toluate 1,2-dioxygenase reductase component: benC.
* 5-Fluorocyclohexadiene-cis,cis-1,2-diol-1-carboxylate => 4-Fluorocatechol. 5-Fluorocyclohexadiene-cis,cis-1,2-diol-1-carboxylate + NAD+ <=> 4-Fluorocatechol + NADH + CO2 + H+ (R08112, EC 1.3.1.25). Catalysed by dihydroxycyclohexadiene carboxylate dehydrogenase: xecD.
* 4-Fluorobenzoate => 4-Fluorocyclohexadiene-cis,cis-1,2-diol-1-carboxylate. 4-Fluorobenzoate + NADH + H+ + Oxygen <=> 4-Fluorocyclohexadiene-cis,cis-1,2-diol-1-carboxylate + NAD+ (R08110, EC 1.14.12.10). Catalysed by benzoate/toluate 1,2-dioxygenase subunit alpha: cbdA; benzoate/toluate 1,2-dioxygenase subunit beta: cbdB; benzoate/toluate 1,2-dioxygenase reductase component: benC.
* 4-Fluorocyclohexadiene-cis,cis-1,2-diol-1-carboxylate => 4-Fluorocatechol. 4-Fluorocyclohexadiene-cis,cis-1,2-diol-1-carboxylate + NAD+ <=> 4-Fluorocatechol + NADH + CO2 + H+ (R08113, EC 1.3.1.25). Catalysed by dihydroxycyclohexadiene carboxylate dehydrogenase: xecD.
